Organism: Arabidopsis thaliana
Source: MapMan bin assignment (PLAZA 5.0)

Genes assigned to this bin (1):
- AT3G07750 (3'-5'-exoribonuclease family protein)

MapMan bin: RNA processing > RNA surveillance > exosome complex > EXO9 core complex > component RRP42
Identifier: 16.4.1.1.3
Parent bin: RNA processing > RNA surveillance > exosome complex > EXO9 core complex
